L-histidine degradation into L-glutamate in Trinickia symbiotica

Class: Amino-acid degradation. Proteins placed by automatic annotation (unreviewed entries).

Sub-pathway: N-formimidoyl-L-glutamate from L-histidine
Step 1 of 3: histidine ammonia-lyase (EC 4.3.1.3). Genes: hutH (C0Z20_28850, A0A2N7WP62), hutH (C0Z20_16725, A0A2N7X2D0), hutH (C0Z20_07550, A0A2N7X5Z3)
  L-histidine = trans-urocanate + NH4(+) [RHEA:21232]
Step 2 of 3: urocanate hydratase (EC 4.2.1.49). Genes: hutU (C0Z20_16715, A0A2N7X1D2)
  4-imidazolone-5-propanoate = trans-urocanate + H2O [RHEA:13101]
Step 3 of 3: imidazolonepropionase (EC 3.5.2.7). Genes: hutI (C0Z20_16705, A0A2N7X1B3)
  4-imidazolone-5-propanoate + H2O = N-formimidoyl-L-glutamate [RHEA:23660]

Not placed at a step:
Other members. Genes: hutU (C0Z20_30880, A0A2N7WIH3)
